Respiratory complex IV (terminal cytochrome c oxidase) in Cucumis sativus

Organism: Cucumis sativus. PlantSEED functional roles with their genes and reactions; genes were assigned by protein similarity to curated Arabidopsis enzymes.

Cytochrome c oxidase polypeptide I (EC 1.9.3.1)
  genes: Cucsa.245770.1, Cucsa.245760.1
  O2 [inside] + 4 H+ [inside] + 4 Cytochrome c2+ [inside] <=> 2 H2O [inside] + 4 H+ [outside] + 4 Cytochrome c3+ [inside]
Cytochrome c oxidase polypeptide II (EC 1.9.3.1)
  genes: Cucsa.293950.1
  O2 [inside] + 4 H+ [inside] + 4 Cytochrome c2+ [inside] <=> 2 H2O [inside] + 4 H+ [outside] + 4 Cytochrome c3+ [inside]
Cytochrome c oxidase subunit 5b
  genes: Cucsa.300560.1, Cucsa.096640.1
  O2 [inside] + 4 H+ [inside] + 4 Cytochrome c2+ [inside] <=> 2 H2O [inside] + 4 H+ [outside] + 4 Cytochrome c3+ [inside]
Cytochrome c oxidase subunit 6a
  genes: Cucsa.260150.1
  O2 [inside] + 4 H+ [inside] + 4 Cytochrome c2+ [inside] <=> 2 H2O [inside] + 4 H+ [outside] + 4 Cytochrome c3+ [inside]
Cytochrome c oxidase subunit 6b
  genes: Cucsa.160190.1
  O2 [inside] + 4 H+ [inside] + 4 Cytochrome c2+ [inside] <=> 2 H2O [inside] + 4 H+ [outside] + 4 Cytochrome c3+ [inside]

Class: Energy